Organism: Xanthomonas populi. Proteins placed by automatic annotation (unreviewed entries).

Member: ribonucleoside-diphosphate reductase (EC 1.17.4.1). Genes: XpopCFBP1817_10175 (A0A2S7EPE0), XpopCFBP1817_10165 (A0A2S7EPE2)
  a 2'-deoxyribonucleoside 5'-diphosphate + [thioredoxin]-disulfide + H2O = a ribonucleoside 5'-diphosphate + [thioredoxin]-dithiol [RHEA:23252]

Pathway: DNA replication (genetic information processing) in Xanthomonas populi.
